Hexose metabolism in Microvirga guangxiensis

Class: Carbohydrate metabolism. Proteins placed by automatic annotation (unreviewed entries).

Member: aldose 1-epimerase (EC 5.1.3.3). Genes: SAMN02927923_01657 (A0A1G5GVJ5)
  alpha-D-glucose = beta-D-glucose [RHEA:10264]
